Organism: Agromyces kandeliae. Proteins placed by automatic annotation (unreviewed entries).

Member: phosphoenolpyruvate guanylyltransferase (EC 2.7.7.105). Genes: cofC (GJR97_07485, A0A6L5R0Q7)
  phosphoenolpyruvate + GTP + H(+) = enolpyruvoyl-2-diphospho-5'-guanosine + diphosphate [RHEA:30519]

Pathway: coenzyme F420 biosynthesis (cofactor biosynthesis) in Agromyces kandeliae.
